Nitrotoluene degradation - Candidatus Lucifugimonas marina
KEGG pathway lmaj00633
Organism: Candidatus Lucifugimonas marina (Prokaryotes > Bacteria > Chloroflexota > Lucifugimonas)
Derived from the reference map by orthology, which does not show that the pathway is active here.
Only part of this genome's gene assignments is listed here.
Class: Metabolism > Xenobiotics biodegradation and metabolism

[Reactions]
* 2,4-Diamino-6-nitrotoluene <=> 2,4-Diamino-6-hydroxylaminotoluene (R08034, EC 1.2.7.1). Catalysed by pyruvate ferredoxin oxidoreductase alpha subunit: porA (GKN94_01210).
